# Biosynthesis of various plant secondary metabolites - Candidatus Nanohalobium constans
KEGG pathway ncon00999
Organism: Candidatus Nanohalobium constans (Prokaryotes > Archaea > Nanohalarchaeota > Nanohalobium)
Projected from a reference pathway through KEGG orthologs, so not all of it need apply to this organism.
Class: Metabolism > Biosynthesis of other secondary metabolites

## Reactions
L-Methionine => S-Adenosyl-L-methionine. Orthophosphate + Diphosphate + S-Adenosyl-L-methionine <=> ATP + L-Methionine + H2O (R00177, EC 2.5.1.6). Catalysed by S-adenosylmethionine synthetase: metK (LC1Nh_0375).
cis-beta-D-Glucosyl-2-hydroxycinnamate => cis-2-Hydroxycinnamate. cis-beta-D-Glucosyl-2-hydroxycinnamate + H2O <=> cis-2-Hydroxycinnamate + D-Glucose (R04998, EC 3.2.1.21). Catalysed by beta-glucosidase: bglB (LC1Nh_0795).
